Regulon: Seita.1G332600 targets (part 1 of 2)
Species: Setaria italica
Database: PlantRegMap
Method: promoter scan with the factor's binding motif, no further support

Genes with the motif in their promoter (2632):
Seita.1G002100 Seita.1G002700 Seita.1G003100 Seita.1G005600 Seita.1G005800 Seita.1G007800 Seita.1G008400 Seita.1G009300 Seita.1G011700 Seita.1G011800 Seita.1G012200 Seita.1G012900 Seita.1G013500 Seita.1G013600 Seita.1G020400 Seita.1G020500 Seita.1G020700 Seita.1G024500 Seita.1G024700 Seita.1G025400 Seita.1G027300 Seita.1G028300 Seita.1G029200 Seita.1G030300 Seita.1G033000
Seita.1G033500 Seita.1G034500 Seita.1G035900 Seita.1G036200 Seita.1G039800 Seita.1G040000 Seita.1G040500 Seita.1G041900 Seita.1G042800 Seita.1G043200 Seita.1G044300 Seita.1G046700 Seita.1G047500 Seita.1G048100 Seita.1G050200 Seita.1G051100 Seita.1G051900 Seita.1G052000 Seita.1G052600 Seita.1G053600 Seita.1G053700 Seita.1G053800 Seita.1G053900 Seita.1G054800 Seita.1G055200
Seita.1G055400 Seita.1G055900 Seita.1G056500 Seita.1G057300 Seita.1G059400 Seita.1G062900 Seita.1G063500 Seita.1G063900 Seita.1G066900 Seita.1G067400 Seita.1G069000 Seita.1G069100 Seita.1G070300 Seita.1G070800 Seita.1G071200 Seita.1G074100 Seita.1G074200 Seita.1G075300 Seita.1G075800 Seita.1G076300 Seita.1G076900 Seita.1G077800 Seita.1G079600 Seita.1G081700 Seita.1G081800
Seita.1G082000 Seita.1G082100 Seita.1G083100 Seita.1G086000 Seita.1G087700 Seita.1G087900 Seita.1G089600 Seita.1G089800 Seita.1G091000 Seita.1G091200 Seita.1G091900 Seita.1G093600 Seita.1G093900 Seita.1G094000 Seita.1G094800 Seita.1G094900 Seita.1G095100 Seita.1G096800 Seita.1G097300 Seita.1G097500 Seita.1G099900 Seita.1G101100 Seita.1G101600 Seita.1G102600 Seita.1G103500
Seita.1G108300 Seita.1G109300 Seita.1G114200 Seita.1G114400 Seita.1G114500 Seita.1G114800 Seita.1G116900 Seita.1G118300 Seita.1G119600 Seita.1G120000 Seita.1G120100 Seita.1G120800 Seita.1G123300 Seita.1G123800 Seita.1G124500 Seita.1G126300 Seita.1G127000 Seita.1G127100 Seita.1G128800 Seita.1G129800 Seita.1G130300 Seita.1G131600 Seita.1G135800 Seita.1G138200 Seita.1G138800
Seita.1G139100 Seita.1G143700 Seita.1G144700 Seita.1G147100 Seita.1G148400 Seita.1G150500 Seita.1G152200 Seita.1G153400 Seita.1G154700 Seita.1G157900 Seita.1G159100 Seita.1G160200 Seita.1G160300 Seita.1G161300 Seita.1G161800 Seita.1G162500 Seita.1G164300 Seita.1G166100 Seita.1G166700 Seita.1G168400 Seita.1G169600 Seita.1G170900 Seita.1G171800 Seita.1G173600 Seita.1G173800
Seita.1G174500 Seita.1G182300 Seita.1G184200 Seita.1G184500 Seita.1G185100 Seita.1G185900 Seita.1G186500 Seita.1G187700 Seita.1G191400 Seita.1G194800 Seita.1G195600 Seita.1G196500 Seita.1G197100 Seita.1G203000 Seita.1G203300 Seita.1G203800 Seita.1G204200 Seita.1G204400 Seita.1G206000 Seita.1G207600 Seita.1G207700 Seita.1G210000 Seita.1G213000 Seita.1G215400 Seita.1G215700
Seita.1G216300 Seita.1G216400 Seita.1G217100 Seita.1G217600 Seita.1G219700 Seita.1G221100 Seita.1G221900 Seita.1G223400 Seita.1G224000 Seita.1G224100 Seita.1G224300 Seita.1G226100 Seita.1G227500 Seita.1G229400 Seita.1G234000 Seita.1G236600 Seita.1G236900 Seita.1G237800 Seita.1G240700 Seita.1G240800 Seita.1G241100 Seita.1G244300 Seita.1G247400 Seita.1G247700 Seita.1G247900
Seita.1G250500 Seita.1G253300 Seita.1G254700 Seita.1G258200 Seita.1G258600 Seita.1G259400 Seita.1G260200 Seita.1G261200 Seita.1G265200 Seita.1G265600 Seita.1G269600 Seita.1G271200 Seita.1G271900 Seita.1G277200 Seita.1G281300 Seita.1G287300 Seita.1G288500 Seita.1G293700 Seita.1G294700 Seita.1G296800 Seita.1G297600 Seita.1G298500 Seita.1G306300 Seita.1G306500 Seita.1G308100
Seita.1G311300 Seita.1G313800 Seita.1G314500 Seita.1G316800 Seita.1G317000 Seita.1G317200 Seita.1G318000 Seita.1G318100 Seita.1G318700 Seita.1G321400 Seita.1G321800 Seita.1G321900 Seita.1G322500 Seita.1G325200 Seita.1G325300 Seita.1G326700 Seita.1G328200 Seita.1G330200 Seita.1G331700 Seita.1G332800 Seita.1G338000 Seita.1G339500 Seita.1G341800 Seita.1G343300 Seita.1G343700
Seita.1G344800 Seita.1G346500 Seita.1G348300 Seita.1G348400 Seita.1G349500 Seita.1G350600 Seita.1G351300 Seita.1G352400 Seita.1G353600 Seita.1G353700 Seita.1G354400 Seita.1G355600 Seita.1G355700 Seita.1G356900 Seita.1G357200 Seita.1G360100 Seita.1G361000 Seita.1G361700 Seita.1G363400 Seita.1G363600 Seita.1G365300 Seita.1G368700 Seita.1G369200 Seita.1G369300 Seita.1G371400
Seita.1G371500 Seita.1G373200 Seita.1G373600 Seita.1G373800 Seita.1G374700 Seita.1G374900 Seita.1G376700 Seita.1G377100 Seita.1G377400 Seita.1G378800 Seita.1G378900 Seita.1G379200 Seita.1G379600 Seita.1G379900 Seita.1G380200 Seita.1G380300 Seita.1G380400 Seita.1G380600 Seita.2G000100 Seita.2G001000 Seita.2G002400 Seita.2G002500 Seita.2G002700 Seita.2G003400 Seita.2G005000
Seita.2G005700 Seita.2G006700 Seita.2G007300 Seita.2G007700 Seita.2G008100 Seita.2G008400 Seita.2G010500 Seita.2G010900 Seita.2G011600 Seita.2G014100 Seita.2G014900 Seita.2G015300 Seita.2G015400 Seita.2G015600 Seita.2G016600 Seita.2G016900 Seita.2G017600 Seita.2G019300 Seita.2G020400 Seita.2G021500 Seita.2G022400 Seita.2G023800 Seita.2G024200 Seita.2G027300 Seita.2G028600
Seita.2G028700 Seita.2G030300 Seita.2G030500 Seita.2G030700 Seita.2G031400 Seita.2G032200 Seita.2G032500 Seita.2G033000 Seita.2G033100 Seita.2G033200 Seita.2G034500 Seita.2G034700 Seita.2G035300 Seita.2G036900 Seita.2G038000 Seita.2G038100 Seita.2G038200 Seita.2G039400 Seita.2G040400 Seita.2G042000 Seita.2G042900 Seita.2G043800 Seita.2G045600 Seita.2G045900 Seita.2G046500
Seita.2G047200 Seita.2G047400 Seita.2G047500 Seita.2G048600 Seita.2G049400 Seita.2G050300 Seita.2G051200 Seita.2G052100 Seita.2G053100 Seita.2G053200 Seita.2G053300 Seita.2G053700 Seita.2G053800 Seita.2G057500 Seita.2G058100 Seita.2G059900 Seita.2G063200 Seita.2G063900 Seita.2G064900 Seita.2G065400 Seita.2G066500 Seita.2G067000 Seita.2G067900 Seita.2G069700 Seita.2G072200
Seita.2G072500 Seita.2G072600 Seita.2G072700 Seita.2G072800 Seita.2G074000 Seita.2G076600 Seita.2G077500 Seita.2G078400 Seita.2G080300 Seita.2G082100 Seita.2G082800 Seita.2G083200 Seita.2G083300 Seita.2G084800 Seita.2G086200 Seita.2G089000 Seita.2G092000 Seita.2G093100 Seita.2G093300 Seita.2G093600 Seita.2G095200 Seita.2G096600 Seita.2G098700 Seita.2G098800 Seita.2G098900
Seita.2G099200 Seita.2G099700 Seita.2G099800 Seita.2G100600 Seita.2G104800 Seita.2G105100 Seita.2G109000 Seita.2G109600 Seita.2G111000 Seita.2G115700 Seita.2G116600 Seita.2G118200 Seita.2G118400 Seita.2G120400 Seita.2G120700 Seita.2G121000 Seita.2G121700 Seita.2G123100 Seita.2G123900 Seita.2G126000 Seita.2G127800 Seita.2G129200 Seita.2G130700 Seita.2G130800 Seita.2G131000
Seita.2G133200 Seita.2G133800 Seita.2G135000 Seita.2G137400 Seita.2G138600 Seita.2G141200 Seita.2G141500 Seita.2G141800 Seita.2G142100 Seita.2G143200 Seita.2G143600 Seita.2G143800 Seita.2G144200 Seita.2G145100 Seita.2G146400 Seita.2G146800 Seita.2G147500 Seita.2G148500 Seita.2G149000 Seita.2G150100 Seita.2G150700 Seita.2G151400 Seita.2G152100 Seita.2G153100 Seita.2G153200
Seita.2G153300 Seita.2G153600 Seita.2G154900 Seita.2G156600 Seita.2G156700 Seita.2G156900 Seita.2G158400 Seita.2G159900 Seita.2G161200 Seita.2G161900 Seita.2G163100 Seita.2G163400 Seita.2G164600 Seita.2G166600 Seita.2G167800 Seita.2G169500 Seita.2G170300 Seita.2G172400 Seita.2G172800 Seita.2G173400 Seita.2G174100 Seita.2G176300 Seita.2G178000 Seita.2G179000 Seita.2G179100
Seita.2G180200 Seita.2G180600 Seita.2G181000 Seita.2G183400 Seita.2G184100 Seita.2G184300 Seita.2G184900 Seita.2G188500 Seita.2G189100 Seita.2G189500 Seita.2G191400 Seita.2G194700 Seita.2G195000 Seita.2G195500 Seita.2G197700 Seita.2G198200 Seita.2G205000 Seita.2G206100 Seita.2G208900 Seita.2G214900 Seita.2G215700 Seita.2G215900 Seita.2G217500 Seita.2G218500 Seita.2G218600
Seita.2G220100 Seita.2G220300 Seita.2G220800 Seita.2G221300 Seita.2G222100 Seita.2G222200 Seita.2G224900 Seita.2G225400 Seita.2G231300 Seita.2G231700 Seita.2G231800 Seita.2G235300 Seita.2G236800 Seita.2G237900 Seita.2G241400 Seita.2G242000 Seita.2G242900 Seita.2G243300 Seita.2G245700 Seita.2G246100 Seita.2G247000 Seita.2G247100 Seita.2G248200 Seita.2G251400 Seita.2G256900
Seita.2G257400 Seita.2G258400 Seita.2G258600 Seita.2G261400 Seita.2G261600 Seita.2G262000 Seita.2G264400 Seita.2G266200 Seita.2G272200 Seita.2G272300 Seita.2G273300 Seita.2G273900 Seita.2G275900 Seita.2G277600 Seita.2G279200 Seita.2G281600 Seita.2G282100 Seita.2G282700 Seita.2G283600 Seita.2G284200 Seita.2G285700 Seita.2G285900 Seita.2G287300 Seita.2G287400 Seita.2G287900
Seita.2G288100 Seita.2G289100 Seita.2G290300 Seita.2G293100 Seita.2G293800 Seita.2G300400 Seita.2G302800 Seita.2G304900 Seita.2G307300 Seita.2G308500 Seita.2G309600 Seita.2G312500 Seita.2G312800 Seita.2G315600 Seita.2G316000 Seita.2G316100 Seita.2G317500 Seita.2G318500 Seita.2G320800 Seita.2G323000 Seita.2G324400 Seita.2G324500 Seita.2G325200 Seita.2G327900 Seita.2G329100
Seita.2G330300 Seita.2G330500 Seita.2G331800 Seita.2G332200 Seita.2G333300 Seita.2G334700 Seita.2G335500 Seita.2G336700 Seita.2G338400 Seita.2G338600 Seita.2G340000 Seita.2G341000 Seita.2G343300 Seita.2G343700 Seita.2G345000 Seita.2G348300 Seita.2G349100 Seita.2G353300 Seita.2G356000 Seita.2G356200 Seita.2G356700 Seita.2G356800 Seita.2G359900 Seita.2G362100 Seita.2G362200
Seita.2G363600 Seita.2G365300 Seita.2G367000 Seita.2G368400 Seita.2G369200 Seita.2G371800 Seita.2G373600 Seita.2G373900 Seita.2G374400 Seita.2G374800 Seita.2G376100 Seita.2G376400 Seita.2G377600 Seita.2G380700 Seita.2G382900 Seita.2G383300 Seita.2G385000 Seita.2G385600 Seita.2G385900 Seita.2G386000 Seita.2G386500 Seita.2G387200 Seita.2G388100 Seita.2G388300 Seita.2G388900
Seita.2G389300 Seita.2G390700 Seita.2G391900 Seita.2G392400 Seita.2G393100 Seita.2G393700 Seita.2G395100 Seita.2G395700 Seita.2G396200 Seita.2G396400 Seita.2G396700 Seita.2G397200 Seita.2G397600 Seita.2G397800 Seita.2G400200 Seita.2G404900 Seita.2G406300 Seita.2G408000 Seita.2G408200 Seita.2G408300 Seita.2G410400 Seita.2G411800 Seita.2G412900 Seita.2G415700 Seita.2G416300
Seita.2G416700 Seita.2G417600 Seita.2G418600 Seita.2G419000 Seita.2G419100 Seita.2G419500 Seita.2G423300 Seita.2G423800 Seita.2G423900 Seita.2G424100 Seita.2G424400 Seita.2G425500 Seita.2G425600 Seita.2G432400 Seita.2G432600 Seita.2G438500 Seita.2G439600 Seita.2G439700 Seita.2G439800 Seita.2G440500 Seita.2G441000 Seita.2G443100 Seita.2G443200 Seita.2G443700 Seita.2G444300
Seita.3G002700 Seita.3G003100 Seita.3G006200 Seita.3G007600 Seita.3G013900 Seita.3G015900 Seita.3G016600 Seita.3G018500 Seita.3G023500 Seita.3G023700 Seita.3G027200 Seita.3G027800 Seita.3G034200 Seita.3G037700 Seita.3G038300 Seita.3G038700 Seita.3G040600 Seita.3G040800 Seita.3G042000 Seita.3G045800 Seita.3G046200 Seita.3G049600 Seita.3G049800 Seita.3G054400 Seita.3G058400
Seita.3G058500 Seita.3G058600 Seita.3G059100 Seita.3G059900 Seita.3G062200 Seita.3G065000 Seita.3G065600 Seita.3G066600 Seita.3G067300 Seita.3G071300 Seita.3G072100 Seita.3G072300 Seita.3G075000 Seita.3G082900 Seita.3G084800 Seita.3G085000 Seita.3G086200 Seita.3G086300 Seita.3G086500 Seita.3G089600 Seita.3G089700 Seita.3G090000 Seita.3G090200 Seita.3G090700 Seita.3G092100
Seita.3G095800 Seita.3G095900 Seita.3G099700 Seita.3G100300 Seita.3G100900 Seita.3G101800 Seita.3G104200 Seita.3G104600 Seita.3G104800 Seita.3G105900 Seita.3G106700 Seita.3G107200 Seita.3G108200 Seita.3G110300 Seita.3G111700 Seita.3G116600 Seita.3G117200 Seita.3G119200 Seita.3G119800 Seita.3G119900 Seita.3G120500 Seita.3G122500 Seita.3G124000 Seita.3G124700 Seita.3G127200
Seita.3G128000 Seita.3G128100 Seita.3G128300 Seita.3G129200 Seita.3G129300 Seita.3G129400 Seita.3G130400 Seita.3G131000 Seita.3G136900 Seita.3G140200 Seita.3G140300 Seita.3G140600 Seita.3G141100 Seita.3G141400 Seita.3G145400 Seita.3G147700 Seita.3G148200 Seita.3G152500 Seita.3G152600 Seita.3G153300 Seita.3G153500 Seita.3G159700 Seita.3G160200 Seita.3G163300 Seita.3G163500
Seita.3G167500 Seita.3G168500 Seita.3G169700 Seita.3G170800 Seita.3G171700 Seita.3G172000 Seita.3G172100 Seita.3G172400 Seita.3G172900 Seita.3G173200 Seita.3G176500 Seita.3G178400 Seita.3G181400 Seita.3G186800 Seita.3G188000 Seita.3G190000 Seita.3G191300 Seita.3G191700 Seita.3G197300 Seita.3G197400 Seita.3G203300 Seita.3G204700 Seita.3G206500 Seita.3G207300 Seita.3G207500
Seita.3G209100 Seita.3G209400 Seita.3G210700 Seita.3G210900 Seita.3G212200 Seita.3G213200 Seita.3G213300 Seita.3G214200 Seita.3G215300 Seita.3G217100 Seita.3G217200 Seita.3G217300 Seita.3G222400 Seita.3G223100 Seita.3G225800 Seita.3G226800 Seita.3G232200 Seita.3G232400 Seita.3G238400 Seita.3G238800 Seita.3G239000 Seita.3G239200 Seita.3G239800 Seita.3G240100 Seita.3G246100
Seita.3G247200 Seita.3G248300 Seita.3G249500 Seita.3G249900 Seita.3G251600 Seita.3G253100 Seita.3G253200 Seita.3G255600 Seita.3G256500 Seita.3G258400 Seita.3G258500 Seita.3G258600 Seita.3G259500 Seita.3G259700 Seita.3G262400 Seita.3G264400 Seita.3G264900 Seita.3G265500 Seita.3G269200 Seita.3G272500 Seita.3G274400 Seita.3G277300 Seita.3G278500 Seita.3G279100 Seita.3G279300
Seita.3G280400 Seita.3G280800 Seita.3G282900 Seita.3G284700 Seita.3G286600 Seita.3G286700 Seita.3G287900 Seita.3G288000 Seita.3G289900 Seita.3G290200 Seita.3G291400 Seita.3G293700 Seita.3G296400 Seita.3G296700 Seita.3G296900 Seita.3G298300 Seita.3G298500 Seita.3G298700 Seita.3G299000 Seita.3G299500 Seita.3G307200 Seita.3G307500 Seita.3G312500 Seita.3G314700 Seita.3G315600
Seita.3G316600 Seita.3G317000 Seita.3G317500 Seita.3G317700 Seita.3G323100 Seita.3G326400 Seita.3G326600 Seita.3G327200 Seita.3G328500 Seita.3G328600 Seita.3G328800 Seita.3G330900 Seita.3G331400 Seita.3G334100 Seita.3G334200 Seita.3G334300 Seita.3G334600 Seita.3G334700 Seita.3G334900 Seita.3G335500 Seita.3G336000 Seita.3G336400 Seita.3G337100 Seita.3G337900 Seita.3G338600
Seita.3G339100 Seita.3G340300 Seita.3G340400 Seita.3G340500 Seita.3G340600 Seita.3G342400 Seita.3G343800 Seita.3G344700 Seita.3G344800 Seita.3G345100 Seita.3G345600 Seita.3G345800 Seita.3G347800 Seita.3G350700 Seita.3G351100 Seita.3G351300 Seita.3G352500 Seita.3G356300 Seita.3G356600 Seita.3G357300 Seita.3G357800 Seita.3G360300 Seita.3G361500 Seita.3G361800 Seita.3G362200
Seita.3G362600 Seita.3G363800 Seita.3G364500 Seita.3G366100 Seita.3G366200 Seita.3G366300 Seita.3G366700 Seita.3G368100 Seita.3G371600 Seita.3G373900 Seita.3G374000 Seita.3G376600 Seita.3G376700 Seita.3G377300 Seita.3G377800 Seita.3G378000 Seita.3G378100 Seita.3G378600 Seita.3G380800 Seita.3G381400 Seita.3G382300 Seita.3G382400 Seita.3G382900 Seita.3G383600 Seita.3G385100
Seita.3G385600 Seita.3G386200 Seita.3G386800 Seita.3G387100 Seita.3G387700 Seita.3G387800 Seita.3G388100 Seita.3G388200 Seita.3G390600 Seita.3G390900 Seita.3G391500 Seita.3G393100 Seita.3G393300 Seita.3G397000 Seita.3G397600 Seita.3G398000 Seita.3G399000 Seita.3G399500 Seita.3G399800 Seita.3G400800 Seita.3G401200 Seita.3G402800 Seita.3G406800 Seita.3G408300 Seita.3G408400
Seita.4G000500 Seita.4G000700 Seita.4G001500 Seita.4G002700 Seita.4G002800 Seita.4G003000 Seita.4G003700 Seita.4G004700 Seita.4G007300 Seita.4G007400 Seita.4G007500 Seita.4G010000 Seita.4G011300 Seita.4G011800 Seita.4G013000 Seita.4G014700 Seita.4G014900 Seita.4G015200 Seita.4G015500 Seita.4G016400 Seita.4G017400 Seita.4G018900 Seita.4G020200 Seita.4G020400 Seita.4G020800
Seita.4G021000 Seita.4G021600 Seita.4G022700 Seita.4G022800 Seita.4G023200 Seita.4G024300 Seita.4G026200 Seita.4G026600 Seita.4G026700 Seita.4G027200 Seita.4G028200 Seita.4G028900 Seita.4G029100 Seita.4G032200 Seita.4G033100 Seita.4G033200 Seita.4G033300 Seita.4G033400 Seita.4G034800 Seita.4G035800 Seita.4G037400 Seita.4G039700 Seita.4G040000 Seita.4G040600 Seita.4G043100
Seita.4G044400 Seita.4G045500 Seita.4G046400 Seita.4G046500 Seita.4G046600 Seita.4G047000 Seita.4G048200 Seita.4G051400 Seita.4G051700 Seita.4G052400 Seita.4G053700 Seita.4G054600 Seita.4G055300 Seita.4G056100 Seita.4G056300 Seita.4G057200 Seita.4G058900 Seita.4G059200 Seita.4G060000 Seita.4G060500 Seita.4G064300 Seita.4G065100 Seita.4G065300 Seita.4G067800 Seita.4G068100
Seita.4G070000 Seita.4G070900 Seita.4G071000 Seita.4G072700 Seita.4G074200 Seita.4G076000 Seita.4G076300 Seita.4G076800 Seita.4G078400 Seita.4G078800 Seita.4G079500 Seita.4G080100 Seita.4G086500 Seita.4G086900 Seita.4G087900 Seita.4G088300 Seita.4G088400 Seita.4G089400 Seita.4G089500 Seita.4G092600 Seita.4G093200 Seita.4G093400 Seita.4G095100 Seita.4G095200 Seita.4G095300
Seita.4G095500 Seita.4G095800 Seita.4G098800 Seita.4G099000 Seita.4G099900 Seita.4G101400 Seita.4G105400 Seita.4G105700 Seita.4G105900 Seita.4G106700 Seita.4G107300 Seita.4G107400 Seita.4G108100 Seita.4G108200 Seita.4G110700 Seita.4G114000 Seita.4G114300 Seita.4G114500 Seita.4G115100 Seita.4G120800 Seita.4G122100 Seita.4G124000 Seita.4G125100 Seita.4G126400 Seita.4G128000
Seita.4G129400 Seita.4G131600 Seita.4G139300 Seita.4G141400 Seita.4G141800 Seita.4G143100 Seita.4G148300 Seita.4G151800 Seita.4G152300 Seita.4G154300 Seita.4G154600 Seita.4G155200 Seita.4G155700 Seita.4G157500 Seita.4G158200 Seita.4G159300 Seita.4G160700 Seita.4G162300 Seita.4G162700 Seita.4G163100 Seita.4G163400 Seita.4G163700 Seita.4G164000 Seita.4G164400 Seita.4G164500
Seita.4G166300 Seita.4G167400 Seita.4G167900 Seita.4G171200 Seita.4G172600 Seita.4G172700 Seita.4G172800 Seita.4G173400 Seita.4G173600 Seita.4G173800 Seita.4G175400 Seita.4G178600 Seita.4G180200 Seita.4G181500 Seita.4G183400 Seita.4G184000 Seita.4G184100 Seita.4G187200 Seita.4G188900 Seita.4G191400 Seita.4G192600 Seita.4G195500 Seita.4G195800 Seita.4G197700 Seita.4G200100
Seita.4G200800 Seita.4G200900 Seita.4G205000 Seita.4G205800 Seita.4G206700 Seita.4G206800 Seita.4G207200 Seita.4G207300 Seita.4G208700 Seita.4G210600 Seita.4G215100 Seita.4G215500 Seita.4G216300 Seita.4G216800 Seita.4G217400 Seita.4G217700 Seita.4G217800 Seita.4G218700 Seita.4G218800 Seita.4G219200 Seita.4G219900 Seita.4G221900 Seita.4G223800 Seita.4G226400 Seita.4G227500
Seita.4G227900 Seita.4G230500 Seita.4G231400 Seita.4G233800 Seita.4G235600 Seita.4G238400 Seita.4G241100 Seita.4G242500 Seita.4G242600 Seita.4G242800 Seita.4G243200 Seita.4G244000 Seita.4G245300 Seita.4G245600 Seita.4G246800 Seita.4G248100 Seita.4G248600 Seita.4G248800 Seita.4G249900 Seita.4G251400 Seita.4G253500 Seita.4G254300 Seita.4G254700 Seita.4G255500 Seita.4G255900
Seita.4G256800 Seita.4G256900 Seita.4G257100 Seita.4G257500 Seita.4G259400 Seita.4G259500 Seita.4G259800 Seita.4G260600 Seita.4G261400 Seita.4G261700 Seita.4G264100 Seita.4G264700 Seita.4G264800 Seita.4G265600 Seita.4G266000 Seita.4G266100 Seita.4G267000 Seita.4G267100 Seita.4G268500 Seita.4G268700 Seita.4G269200 Seita.4G269700 Seita.4G269800 Seita.4G270900 Seita.4G271100
Seita.4G271400 Seita.4G271600 Seita.4G271800 Seita.4G272400 Seita.4G273800 Seita.4G274600 Seita.4G274900 Seita.4G275200 Seita.4G275300 Seita.4G276800 Seita.4G282200 Seita.4G283900 Seita.4G285300 Seita.4G287300 Seita.4G287700 Seita.4G289600 Seita.4G289700 Seita.4G290100 Seita.4G291900 Seita.4G292000 Seita.4G292200 Seita.4G292500 Seita.5G000800 Seita.5G001200 Seita.5G002600
Seita.5G003400 Seita.5G003800 Seita.5G003900 Seita.5G005600 Seita.5G006100 Seita.5G008100 Seita.5G009100 Seita.5G010500 Seita.5G010800 Seita.5G011100 Seita.5G011500 Seita.5G014600 Seita.5G015800 Seita.5G016800 Seita.5G019300 Seita.5G019900 Seita.5G020000 Seita.5G020400 Seita.5G020700 Seita.5G021900 Seita.5G022900 Seita.5G024200 Seita.5G025000 Seita.5G025700 Seita.5G026000
Seita.5G026200 Seita.5G026700 Seita.5G029200 Seita.5G029400 Seita.5G035400 Seita.5G036600 Seita.5G038500 Seita.5G039100 Seita.5G045400 Seita.5G045600 Seita.5G046100 Seita.5G046200 Seita.5G047900 Seita.5G048800 Seita.5G050900 Seita.5G052900 Seita.5G054900 Seita.5G056500 Seita.5G059000 Seita.5G060800 Seita.5G065100 Seita.5G071500 Seita.5G073400 Seita.5G075700 Seita.5G078800
Seita.5G079500 Seita.5G086100 Seita.5G088700 Seita.5G089500 Seita.5G092200 Seita.5G093500 Seita.5G093800 Seita.5G094000 Seita.5G094500 Seita.5G096400 Seita.5G097600 Seita.5G097700 Seita.5G100700 Seita.5G100800 Seita.5G101600 Seita.5G102800 Seita.5G104200 Seita.5G104300 Seita.5G104700 Seita.5G107600 Seita.5G108200 Seita.5G108700 Seita.5G109100 Seita.5G111200 Seita.5G113400
